Protein homeostasis > proteolysis > serine-type peptidase activities > mitochondrion Clp-type protease complex
Quercus lobata, MapMan bin assignment (PLAZA 5.0)

Identifier: 19.4.2.8
Parent bin: Protein homeostasis > proteolysis > serine-type peptidase activities
Child terms with annotated genes: Protein homeostasis > proteolysis > serine-type peptidase activities > mitochondrion Clp-type protease complex > proteolytic component ClpP2 (1); Protein homeostasis > proteolysis > serine-type peptidase activities > mitochondrion Clp-type protease complex > chaperone component ClpX (5)

Protein homeostasis > proteolysis > serine-type peptidase activities > mitochondrion Clp-type protease complex > proteolytic component ClpP2 (1):
- CLP2 (CLP protease proteolytic subunit 2)

Protein homeostasis > proteolysis > serine-type peptidase activities > mitochondrion Clp-type protease complex > chaperone component ClpX (5):
QL02p103485, QL09p001043, QL09p009150, QL09p009162, QL11p055774
